Isopentenyl diphosphate biosynthesis via DXP pathway in Leptospira andrefontaineae

Class: Isoprenoid biosynthesis. Proteins placed by automatic annotation (unreviewed entries).

Sub-pathway: isopentenyl diphosphate from 1-deoxy-D-xylulose 5-phosphate
Step 1 of 6: 1-deoxy-D-xylulose-5-phosphate reductoisomerase (EC 1.1.1.267). Genes: dxr (EHO65_02400, A0A4R9HAV5)
  2-C-methyl-D-erythritol 4-phosphate + NADP(+) = 1-deoxy-D-xylulose 5-phosphate + NADPH + H(+) [RHEA:13717]
Step 3 of 6: 4-(cytidine 5'-diphospho)-2-C-methyl-D-erythritol kinase (EC 2.7.1.148). Genes: ispE (EHO65_09005, A0A4R9H520)
  4-CDP-2-C-methyl-D-erythritol + ATP = 4-CDP-2-C-methyl-D-erythritol 2-phosphate + ADP + H(+) [RHEA:18437]
Step 4 of 6: 2-C-methyl-D-erythritol 2,4-cyclodiphosphate synthase (EC 4.6.1.12). Genes: ispF (EHO65_09510, A0A4R9H5A0)
  4-CDP-2-C-methyl-D-erythritol 2-phosphate = 2-C-methyl-D-erythritol 2,4-cyclic diphosphate + CMP [RHEA:23864]
Step 5 of 6: (E)-4-hydroxy-3-methylbut-2-enyl-diphosphate synthase (flavodoxin) (EC 1.17.7.3); (E)-4-hydroxy-3-methylbut-2-enyl-diphosphate synthase (ferredoxin) (EC 1.17.7.1). Genes: ispG (EHO65_02100, A0A4R9HAA0)
  (2E)-4-hydroxy-3-methylbut-2-enyl diphosphate + oxidized [flavodoxin] + H2O + 2 H(+) = 2-C-methyl-D-erythritol 2,4-cyclic diphosphate + reduced [flavodoxin] [RHEA:43604]
  (2E)-4-hydroxy-3-methylbut-2-enyl diphosphate + 2 oxidized [2Fe-2S]-[ferredoxin] + H2O = 2-C-methyl-D-erythritol 2,4-cyclic diphosphate + 2 reduced [2Fe-2S]-[ferredoxin] + H(+) [RHEA:26119]
Step 6 of 6: 4-hydroxy-3-methylbut-2-enyl diphosphate reductase (EC 1.17.7.4). Genes: ispH (EHO65_13605, A0A4R9H304)
  dimethylallyl diphosphate + 2 oxidized [2Fe-2S]-[ferredoxin] + H2O = (2E)-4-hydroxy-3-methylbut-2-enyl diphosphate + 2 reduced [2Fe-2S]-[ferredoxin] + 2 H(+) [RHEA:24825]
  isopentenyl diphosphate + 2 oxidized [2Fe-2S]-[ferredoxin] + H2O = (2E)-4-hydroxy-3-methylbut-2-enyl diphosphate + 2 reduced [2Fe-2S]-[ferredoxin] + 2 H(+) [RHEA:24488]
